Target: Saraf
Organism: Mus musculus (translated from human by orthology)
Identifier: Q8R3Q0
Protein name: Store-operated calcium entry-associated regulatory factor

Regulation collected from pathway and interaction resources:
Dag1 (Dystroglycan 1) acts on Saraf [Cellinker; PMID 32589946]
Foxp3 (Forkhead box protein P3) regulates transcription of Saraf [HTRIdb; PMID 20554955]
Binding partners, no direction known: Abcd4 [HPRD, SPIKE; PMID 16169070, 17145710]; Ribc2 [HPRD, SPIKE; PMID 16169070]; Sat1 [HPRD, SPIKE; PMID 16169070, 17145710]; Snx15 [HPRD, SPIKE; PMID 16169070, 17145710]; Stim1 [HINT, IntAct; PMID 22464749, 30481768]